A KEGG organism pathway
Organism: Sphingomonas sediminicola (Prokaryotes > Bacteria > Alphaproteobacteria > Sphingomonas)
Derived from the reference map by orthology, which does not show that the pathway is active here.

[Reaction sequence 1 (genes listed for only part of it)]
(1) GTP => 2,5-Diamino-6-(5-phospho-D-ribosylamino)pyrimidin-4(3H)-one. GTP + 4 H2O <=> Formate + 2,5-Diamino-6-(5-phospho-D-ribosylamino)pyrimidin-4(3H)-one + 2 Orthophosphate (R00425, EC 3.5.4.25). Catalysed by GTP cyclohydrolase II: ribA (H9L14_12795); 3,4-dihydroxy 2-butanone 4-phosphate synthase / GTP cyclohydrolase II: ribB (H9L14_13355).
(2) 2,5-Diamino-6-(5-phospho-D-ribosylamino)pyrimidin-4(3H)-one => 5-Amino-6-(5'-phosphoribosylamino)uracil. 2,5-Diamino-6-(5-phospho-D-ribosylamino)pyrimidin-4(3H)-one + H2O <=> 5-Amino-6-(5'-phosphoribosylamino)uracil + Ammonia (R03459, EC 3.5.4.26). Catalysed by diaminohydroxyphosphoribosylaminopyrimidine deaminase / 5-amino-6-(5-phosphoribosylamino)uracil reductase: ribD (H9L14_13345).
(3) 5-Amino-6-(5'-phosphoribosylamino)uracil => 5-Amino-6-(5'-phospho-D-ribitylamino)uracil. 5-Amino-6-(5'-phospho-D-ribitylamino)uracil + NADP+ <=> 5-Amino-6-(5'-phosphoribosylamino)uracil + NADPH + H+ (R03458, EC 1.1.1.193). Catalysed by diaminohydroxyphosphoribosylaminopyrimidine deaminase / 5-amino-6-(5-phosphoribosylamino)uracil reductase: ribD.
(4) 5-Amino-6-(5'-phospho-D-ribitylamino)uracil => 5-Amino-6-(1-D-ribitylamino)uracil. Reaction R07280. No gene is listed for this step.
(5) New starting compound: D-Ribulose 5-phosphate => L-3,4-Dihydroxybutan-2-one 4-phosphate. D-Ribulose 5-phosphate <=> L-3,4-Dihydroxybutan-2-one 4-phosphate + Formate (R07281, EC 4.1.99.12). Catalysed by 3,4-dihydroxy 2-butanone 4-phosphate synthase / GTP cyclohydrolase II: ribB.
(6) 5-Amino-6-(1-D-ribitylamino)uracil + L-3,4-Dihydroxybutan-2-one 4-phosphate => 6,7-Dimethyl-8-(D-ribityl)lumazine. 5-Amino-6-(1-D-ribitylamino)uracil + L-3,4-Dihydroxybutan-2-one 4-phosphate <=> 6,7-Dimethyl-8-(D-ribityl)lumazine + 2 H2O + Orthophosphate (R04457, EC 2.5.1.78). Catalysed by 6,7-dimethyl-8-ribityllumazine synthase: H9L14_13360.
(7) 6,7-Dimethyl-8-(D-ribityl)lumazine => Riboflavin. 2 6,7-Dimethyl-8-(D-ribityl)lumazine <=> Riboflavin + 5-Amino-6-(1-D-ribitylamino)uracil (R00066, EC 2.5.1.9). Catalysed by riboflavin synthase: H9L14_13350.
(8) Riboflavin => FMN. ATP + Riboflavin <=> ADP + FMN (R00549, EC 2.7.1.26). Catalysed by riboflavin kinase / FMN adenylyltransferase: H9L14_10600.
(9) FMN => FAD. ATP + FMN <=> Diphosphate + FAD (R00161, EC 2.7.7.2). Catalysed by riboflavin kinase / FMN adenylyltransferase: H9L14_10600.

[Further reactions]
* Dimethylallyl diphosphate => Dimethylallyl phosphate. Dimethylallyl diphosphate + H2O <=> Dimethylallyl phosphate + Orthophosphate (R12896, EC 3.6.1.-). Catalysed by ADP-ribose diphosphatase: H9L14_09145.

This pathway is Riboflavin metabolism - Sphingomonas sediminicola.
KEGG pathway ssed00740
Class: Metabolism > Metabolism of cofactors and vitamins
